A KEGG organism pathway
Organism: Sphingosinicella sp. BN140058 (Prokaryotes > Bacteria > Alphaproteobacteria > Sphingosinicella)
Projected from a reference pathway through KEGG orthologs, so not all of it need apply to this organism.
Only part of this genome's gene assignments is listed here.

## Reactions
- (5S,6S)-6-Amino-5-hydroxycyclohexa-1,3-diene-1-carboxylate <=> (1R,6S)-6-Amino-5-oxocyclohex-2-ene-1-carboxylate (R09707, EC 5.3.3.17). Catalysed by trans-2,3-dihydro-3-hydroxyanthranilate isomerase: ETR14_01175.
- Chorismate => Anthranilate. Chorismate + L-Glutamine <=> Anthranilate + Pyruvate + L-Glutamate (R00986, EC 4.1.3.27). Catalysed by anthranilate synthase component I: ETR14_08825; anthranilate synthase component II: ETR14_08820, ETR14_23120.

Name of this pathway: Phenazine biosynthesis - Sphingosinicella sp. BN140058
KEGG pathway sphs00405
Class: Metabolism > Biosynthesis of other secondary metabolites
